L-valine biosynthesis in Bacillus aerolatus

Class: Amino-acid biosynthesis. Proteins placed by automatic annotation (unreviewed entries).

Sub-pathway: L-valine from pyruvate
Step 1 of 4: acetolactate synthase (EC 2.2.1.6). Genes: ilvN (F9802_15290, A0A6I1FHH6), ilvB (F9802_15285, A0A6I1FM80)
  2 pyruvate + H(+) = (2S)-2-acetolactate + CO2 [RHEA:25249]
Step 2 of 4: ketol-acid reductoisomerase (NADP(+)) (EC 1.1.1.86); ketol-acid reductoisomerase [NAD(P)(+)] (EC 1.1.1.383). Genes: ilvC (F9802_15295, A0A6I1FCB9)
  (2R)-2,3-dihydroxy-3-methylbutanoate + NADP(+) = (2S)-2-acetolactate + NADPH + H(+) [RHEA:22068]
  (2R,3R)-2,3-dihydroxy-3-methylpentanoate + NADP(+) = (S)-2-ethyl-2-hydroxy-3-oxobutanoate + NADPH + H(+) [RHEA:13493]
Step 3 of 4: dihydroxy-acid dehydratase (EC 4.2.1.9). Genes: ilvD (F9802_15280, A0A6I1FH88)
  (2R)-2,3-dihydroxy-3-methylbutanoate = 3-methyl-2-oxobutanoate + H2O [RHEA:24809]
  (2R,3R)-2,3-dihydroxy-3-methylpentanoate = (S)-3-methyl-2-oxopentanoate + H2O [RHEA:27694]
Step 4 of 4: branched-chain-amino-acid transaminase (EC 2.6.1.42). Genes: F9802_11130 (A0A6I1FE72)
  L-isoleucine + 2-oxoglutarate = (S)-3-methyl-2-oxopentanoate + L-glutamate [RHEA:24801]
  L-valine + 2-oxoglutarate = 3-methyl-2-oxobutanoate + L-glutamate [RHEA:24813]
  L-leucine + 2-oxoglutarate = 4-methyl-2-oxopentanoate + L-glutamate [RHEA:18321]
